UMP biosynthesis via de novo pathway in Ligilactobacillus saerimneri 30a

Class: Pyrimidine metabolism. Proteins placed by automatic annotation (unreviewed entries).

Sub-pathway: (S)-dihydroorotate from bicarbonate
Step 1 of 3: carbamoyl-phosphate synthase (glutamine-hydrolyzing) (EC 6.3.5.5); glutaminase (EC 3.5.1.2). Genes: carA (D271_06005, M5J798)
  hydrogencarbonate + L-glutamine + 2 ATP + H2O = carbamoyl phosphate + L-glutamate + 2 ADP + phosphate + 2 H(+) [RHEA:18633]
  L-glutamine + H2O = L-glutamate + NH4(+) [RHEA:15889]
Step 1 of 3: carbamoyl-phosphate synthase (glutamine-hydrolyzing) (EC 6.3.5.5); carbamoyl-phosphate synthase (ammonia) (EC 6.3.4.16). Genes: carB (D271_06000, M5J412)
  hydrogencarbonate + L-glutamine + 2 ATP + H2O = carbamoyl phosphate + L-glutamate + 2 ADP + phosphate + 2 H(+) [RHEA:18633]
  hydrogencarbonate + NH4(+) + 2 ATP = carbamoyl phosphate + 2 ADP + phosphate + 2 H(+) [RHEA:18029]
Step 2 of 3: aspartate carbamoyltransferase (EC 2.1.3.2). Genes: pyrB (D271_06015, M5J4K1)
  carbamoyl phosphate + L-aspartate = N-carbamoyl-L-aspartate + phosphate + H(+) [RHEA:20013]
Step 3 of 3: dihydroorotase (EC 3.5.2.3). Genes: pyrC (D271_06010, M5J5S1)
  (S)-dihydroorotate + H2O = N-carbamoyl-L-aspartate + H(+) [RHEA:24296]

Sub-pathway: orotate from (S)-dihydroorotate (NAD(+) route)
Step 1 of 1: dihydroorotate dehydrogenase (NAD(+)) (EC 1.3.1.14). Genes: pyrD (D271_05990, M5J4J9)
  (S)-dihydroorotate + NAD(+) = orotate + NADH + H(+) [RHEA:13513]
  (S)-dihydroorotate + A = orotate + AH2 [RHEA:18073]

Sub-pathway: UMP from orotate
Step 1 of 2: orotate phosphoribosyltransferase (EC 2.4.2.10). Genes: pyrE (D271_05980, M5J796)
  orotidine 5'-phosphate + diphosphate = orotate + 5-phospho-alpha-D-ribose 1-diphosphate [RHEA:10380]
Step 2 of 2: orotidine-5'-phosphate decarboxylase (EC 4.1.1.23). Genes: pyrF (D271_05985, M5J5S0)
  orotidine 5'-phosphate + H(+) = UMP + CO2 [RHEA:11596]

Not placed at a step:
Member: dihydroorotate oxidase (fumarate) (EC 1.3.98.1). Genes: pyrD (D271_05940, M5J4J6)
  (S)-dihydroorotate + fumarate = orotate + succinate [RHEA:30059]
  (S)-dihydroorotate + A = orotate + AH2 [RHEA:18073]
Other members. Genes: pyrK (D271_05995, M5J6A3)
